One subsystem of Gut microbiome atlas model msp_0508, a genome-scale metabolic model of unclassified Bacteroidales (metagenomic species pangenome msp_0508): 18 reactions.
The model file names no subsystems; reactions are grouped by the subsystem or pathway that their identifiers have in BiGG, VMH, KEGG or MetaCyc, so a group may be only a fragment of its pathway.

reaction | equation | compartment | EC | gene rule | PMID
Hexosaminidase | H2O + Chitobiose -> 2 N-Acetyl-D-glucosamine | cytosol | 3.2.1.52 | - | -
N-Acyl-D-glucosamine 2-epimerase | N-Acetyl-D-glucosamine <-> N-Acetyl-D-mannosamine | cytosol | 5.1.3.8 | - | -
N-Acetylneuraminate pyruvate-lyase | Neu5Ac <-> Pyruvate + N-Acetyl-D-mannosamine | cytosol | 4.1.3.3 | - | -
ATP:D-glucosamine phosphotransferase | ATP + GLUM -> ADP + D-Glucosamine phosphate | cytosol | 2.7.1.1, 2.7.1.8 | - | -
D-Glucosamine-6-phosphate ketol-isomerase(deaminating) | H2O + D-Glucosamine phosphate <-> NH3 + D-fructose-6-phosphate | cytosol | 3.5.99.6 | - | -
D-Glucosamine 1-phosphate 1,6-phosphomutase | D-Glucosamine1-phosphate <-> D-Glucosamine phosphate | cytosol | 5.4.2.10, 5.4.2.2 | - | -
Acetyl-CoA:D-glucosamine-1-phosphate N-acetyltransferase | Acetyl-CoA + D-Glucosamine1-phosphate -> CoA + H+ + N-Acetyl-D-glucosamine1-phosphate | cytosol | 2.3.1.157, 2.3.1.4 | - | -
UTP:N-acetyl-alpha-D-glucosamine-1-phosphate uridylyltransferase | UTP + N-Acetyl-D-glucosamine1-phosphate <-> PPi + UDP-N-acetylglucosamine | cytosol | 2.7.7.23 | - | -
UDP-N-acetyl-D-glucosamine 2-epimerase | UDP-N-acetylglucosamine <-> UDP-N-acetyl-D-mannosamine | cytosol | 5.1.3.14 | - | -
rxn01953 | H2O + UDP-N-acetyl-D-mannosamine -> UDP + N-Acetyl-D-mannosamine | cytosol | 3.1.4.-, 5.1.3.14 | - | -
UDP-N-acetyl-D-mannosamine:NAD+ 1-oxidoreductase | H2O + 2 NAD + UDP-N-acetyl-D-mannosamine -> 2 NADH + 3 H+ + UDP-N-acetyl-D-mannosaminouronate | cytosol | 1.1.1.- | - | -
Phosphoenolpyruvate:UDP-N-acetyl-D-glucosamine | UDP-N-acetylglucosamine + Phosphoenolpyruvate <-> Phosphate + H+ + UDP-N-acetylglucosamine enolpyruvate | cytosol | 2.5.1.7 | - | -
UDP-N-acetylmuramate:NADP+ oxidoreductase | NADH + H+ + UDP-N-acetylglucosamine enolpyruvate -> NAD + UDP-MurNAc | cytosol | 1.1.1.158 | - | -
UDP-N-acetylmuramate:NADP+ oxidoreductase | NADPH + H+ + UDP-N-acetylglucosamine enolpyruvate -> NADP + UDP-MurNAc | cytosol | 1.1.1.158 | - | -
rxn07474 | 2-Oxoglutarate + UDP-L-Ara4N -> L-Glutamate + UDP-L-Ara4O | cytosol | 2.6.1.- | - | -
rxn07476 | Undecaprenylphosphate + UDP-L-Ara4FN <-> UDP + Undecaprenyl phosphate alpha-L-Ara4FN | cytosol | 2.7.8.- | - | -
N-acetylmuramate 6-phosphate hydrolase | H2O + MurNAc 6-phosphate -> D-Lactate + N-Acetyl-D-glucosamine 6-phosphate | cytosol | 4.2.1.126 | - | -
N-Acetyl-D-glucosamine-6-phosphate amidohydrolase | H2O + N-Acetyl-D-glucosamine 6-phosphate -> Acetate + D-Glucosamine phosphate | cytosol | 3.5.1.25 | - | -

Subsystem: Amino sugar and nucleotide sugar metabolism